Citrate cycle (TCA cycle) - Rahnella sikkimica
KEGG pathway rox00020
Organism: Rahnella sikkimica (Prokaryotes > Bacteria > Enterobacteria > Rahnella)
Genes are placed on KEGG's reference pathway by orthology. The organism may not use every step.
Class: Metabolism > Carbohydrate metabolism

The citrate cycle (TCA cycle, Krebs cycle) is an important aerobic pathway for the final steps of the oxidation of carbohydrates and fatty acids. The cycle starts with acetyl-CoA, the activated form of acetate, derived from glycolysis and pyruvate oxidation for carbohydrates and from beta oxidation of fatty acids. The two-carbon acetyl group in acetyl-CoA is transferred to the four-carbon compound of oxaloacetate to form the six-carbon compound of citrate. In a series of reactions two carbons in citrate are oxidized to CO2 and the reaction pathway supplies NADH for use in the oxidative phosphorylation and other metabolic processes. The pathway also supplies important precursor metabolites including 2-oxoglutarate. At the end of the cycle the remaining four-carbon part is transformed back to oxaloacetate. According to the genome sequence data, many organisms seem to lack genes for the full cycle, but contain genes for specific segments.

Citrate cycle (TCA cycle, Krebs cycle) (module M00009, complete in this genome):
1. Acetyl-CoA + Oxaloacetate <=> Citrate. Citrate + CoA <=> Acetyl-CoA + H2O + Oxaloacetate (R00351, EC 2.3.3.1). Catalysed by citrate synthase: BV494_10875.
2. Citrate <=> Isocitrate. Citrate <=> cis-Aconitate + H2O (R01325, EC 4.2.1.3). Catalysed by aconitate hydratase: BV494_03820; aconitate hydratase 2 / 2-methylisocitrate dehydratase: BV494_13295. Then: Isocitrate <=> cis-Aconitate + H2O (R01900, EC 4.2.1.3). Catalysed by aconitate hydratase: BV494_03820; aconitate hydratase 2 / 2-methylisocitrate dehydratase: BV494_13295. Alternatively: Citrate <=> Isocitrate (R01324, EC 4.2.1.3). Catalysed by aconitate hydratase: BV494_03820; aconitate hydratase 2 / 2-methylisocitrate dehydratase: BV494_13295.
3. Isocitrate => 2-Oxoglutarate. Isocitrate + NADP+ <=> Oxalosuccinate + NADPH + H+ (R01899, EC 1.1.1.42). Catalysed by isocitrate dehydrogenase: BV494_09535. Then: Oxalosuccinate <=> 2-Oxoglutarate + CO2 (R00268, EC 1.1.1.42). Catalysed by isocitrate dehydrogenase: BV494_09535. Alternatively: Isocitrate + NADP+ <=> 2-Oxoglutarate + CO2 + NADPH + H+ (R00267, EC 1.1.1.42). Catalysed by isocitrate dehydrogenase: BV494_09535.
4. 2-Oxoglutarate + Enzyme N6-(lipoyl)lysine => [Dihydrolipoyllysine-residue succinyltransferase] S-succinyldihydrolipoyllysine. 2-Oxoglutarate + Thiamin diphosphate <=> 3-Carboxy-1-hydroxypropyl-ThPP + CO2 (R00621, EC 1.2.4.2). Catalysed by 2-oxoglutarate dehydrogenase E1 component: BV494_10850. Then: 3-Carboxy-1-hydroxypropyl-ThPP + Enzyme N6-(lipoyl)lysine <=> [Dihydrolipoyllysine-residue succinyltransferase] S-succinyldihydrolipoyllysine + Thiamin diphosphate (R03316, EC 1.2.4.2). Catalysed by 2-oxoglutarate dehydrogenase E1 component: BV494_10850. Alternatively: 2-Oxoglutarate + Enzyme N6-(lipoyl)lysine <=> [Dihydrolipoyllysine-residue succinyltransferase] S-succinyldihydrolipoyllysine + CO2 (R01700, EC 1.2.4.2). Catalysed by 2-oxoglutarate dehydrogenase E1 component: BV494_10850.
5. [Dihydrolipoyllysine-residue succinyltransferase] S-succinyldihydrolipoyllysine <=> Succinyl-CoA + Enzyme N6-(dihydrolipoyl)lysine. Succinyl-CoA + Enzyme N6-(dihydrolipoyl)lysine <=> CoA + [Dihydrolipoyllysine-residue succinyltransferase] S-succinyldihydrolipoyllysine (R02570, EC 2.3.1.61). Catalysed by 2-oxoglutarate dehydrogenase E2 component (dihydrolipoamide succinyltransferase): BV494_10845.
6. Enzyme N6-(dihydrolipoyl)lysine <=> Enzyme N6-(lipoyl)lysine. Enzyme N6-(dihydrolipoyl)lysine + NAD+ <=> Enzyme N6-(lipoyl)lysine + NADH + H+ (R07618, EC 1.8.1.4). Catalysed by dihydrolipoyl dehydrogenase: BV494_13300.
7. Succinyl-CoA <=> Succinate. ATP + Succinate + CoA <=> ADP + Orthophosphate + Succinyl-CoA (R00405, EC 6.2.1.5). Catalysed by succinyl-CoA synthetase alpha subunit: BV494_10835; succinyl-CoA synthetase beta subunit: BV494_10840.
8. Succinate <=> Fumarate. Quinone + Succinate <=> Hydroquinone + Fumarate (R02164, EC 1.3.5.1). Catalysed by succinate dehydrogenase flavoprotein subunit: BV494_10860; succinate dehydrogenase iron-sulfur subunit: sdhB (BV494_10855); succinate dehydrogenase cytochrome b subunit: BV494_10870; succinate dehydrogenase membrane anchor subunit: BV494_10865; succinate dehydrogenase flavoprotein subunit: BV494_14680; succinate dehydrogenase iron-sulfur subunit: BV494_14685; succinate dehydrogenase subunit C: BV494_14690; succinate dehydrogenase subunit D: BV494_14695.
9. Fumarate <=> (S)-Malate. (S)-Malate <=> Fumarate + H2O (R01082, EC 4.2.1.2). Catalysed by fumarate hydratase, class I: BV494_22200; fumarate hydratase, class II: BV494_06005.
10. (S)-Malate => Oxaloacetate. (S)-Malate + NAD+ <=> Oxaloacetate + NADH + H+ (R00342, EC 1.1.1.37). Catalysed by malate dehydrogenase: BV494_14425. Alternatively: (S)-Malate + Quinone <=> Oxaloacetate + Hydroquinone (R00361, EC 1.1.5.4). Catalysed by malate dehydrogenase (quinone): BV494_16090, BV494_16095.

Pyruvate oxidation, pyruvate => acetyl-CoA (module M00307, complete in this genome):
1. Pyruvate + Thiamin diphosphate => 2-(alpha-Hydroxyethyl)thiamine diphosphate. Pyruvate + Thiamin diphosphate <=> 2-(alpha-Hydroxyethyl)thiamine diphosphate + CO2 (R00014, EC 1.2.4.1). Catalysed by pyruvate dehydrogenase E1 component: BV494_13310.
2. 2-(alpha-Hydroxyethyl)thiamine diphosphate + Enzyme N6-(lipoyl)lysine <=> [Dihydrolipoyllysine-residue acetyltransferase] S-acetyldihydrolipoyllysine + Thiamin diphosphate (R03270, EC 1.2.4.1). Catalysed by pyruvate dehydrogenase E1 component: BV494_13310.
3. [Dihydrolipoyllysine-residue acetyltransferase] S-acetyldihydrolipoyllysine <=> Acetyl-CoA + Enzyme N6-(dihydrolipoyl)lysine. Acetyl-CoA + Enzyme N6-(dihydrolipoyl)lysine <=> CoA + [Dihydrolipoyllysine-residue acetyltransferase] S-acetyldihydrolipoyllysine (R02569, EC 2.3.1.12). Catalysed by pyruvate dehydrogenase E2 component (dihydrolipoyllysine-residue acetyltransferase): aceF (BV494_13305).
- Alternative to steps 1-3: Pyruvate => Acetyl-CoA. Pyruvate + CoA + NAD+ <=> Acetyl-CoA + CO2 + NADH + H+ (R00209, EC 1.2.1.104). Catalysed by pyruvate dehydrogenase E1 component: BV494_13310; dihydrolipoyl dehydrogenase: BV494_13300; pyruvate dehydrogenase E2 component (dihydrolipoyllysine-residue acetyltransferase): aceF. Alternatively: 2 Reduced ferredoxin + Acetyl-CoA + CO2 + 2 H+ <=> 2 Oxidized ferredoxin + Pyruvate + CoA (R01196, EC 1.2.7.1). Catalysed by pyruvate-ferredoxin/flavodoxin oxidoreductase: BV494_05125. Alternatively: Pyruvate + CoA + Oxidized flavodoxin <=> Acetyl-CoA + CO2 + Reduced flavodoxin (R10866, EC 1.2.8.1). Catalysed by pyruvate-ferredoxin/flavodoxin oxidoreductase: BV494_05125.
4. Enzyme N6-(dihydrolipoyl)lysine <=> Enzyme N6-(lipoyl)lysine. Reaction R07618 (BV494_13300), as in step 6 of module M00009.

Further reactions:
- Oxaloacetate => Phosphoenolpyruvate. ATP + Oxaloacetate <=> ADP + Phosphoenolpyruvate + CO2 (R00341, EC 4.1.1.49). Catalysed by phosphoenolpyruvate carboxykinase (ATP): BV494_15425.

Compounds on the reference map, across all species:
Pyruvate; Acetyl-CoA; 2-Oxoglutarate; Oxaloacetate; Succinate; Thiamin diphosphate; Phosphoenolpyruvate; Succinyl-CoA; Fumarate; (S)-Malate; Citrate; Isocitrate; cis-Aconitate; 2-(alpha-Hydroxyethyl)thiamine diphosphate; Oxalosuccinate; 3-Carboxy-1-hydroxypropyl-ThPP; Enzyme N6-(lipoyl)lysine; Enzyme N6-(dihydrolipoyl)lysine; [Dihydrolipoyllysine-residue succinyltransferase] S-succinyldihydrolipoyllysine; [Dihydrolipoyllysine-residue acetyltransferase] S-acetyldihydrolipoyllysine

Modules complete in this genome:
- Citrate cycle, first carbon oxidation, oxaloacetate => 2-oxoglutarate (M00010)
- Citrate cycle, second carbon oxidation, 2-oxoglutarate => oxaloacetate (M00011)
- Gluconeogenesis, oxaloacetate => fructose-6P (M00003)
- Citrate cycle (TCA cycle, Krebs cycle) (M00009)
- Pyruvate oxidation, pyruvate => acetyl-CoA (M00307)

Related pathways:
- Glycolysis / Gluconeogenesis; Ascorbate and aldarate metabolism; Fatty acid biosynthesis; Fatty acid degradation; Oxidative phosphorylation; Arginine biosynthesis; Alanine, aspartate and glutamate metabolism; Valine, leucine and isoleucine degradation; Tyrosine metabolism; D-Amino acid metabolism; Glyoxylate and dicarboxylate metabolism
